Organism: Friedmanniomyces simplex. Proteins placed by automatic annotation (unreviewed entries).

Sub-pathway: L-leucine from 3-methyl-2-oxobutanoate
Step 2 of 4: 3-isopropylmalate dehydratase (EC 4.2.1.33). Genes: B0A55_10602 (A0A4U0WS94), B0A55_07007 (A0A4U0X1R3)
  (2R,3S)-3-isopropylmalate = (2S)-2-isopropylmalate [RHEA:32287]
Step 3 of 4: 3-isopropylmalate dehydrogenase (EC 1.1.1.85). Genes: B0A55_08544 (A0A4U0X226), B0A55_04225 (A0A4U0XPU7)
  (2R,3S)-3-isopropylmalate + NAD(+) = 4-methyl-2-oxopentanoate + CO2 + NADH [RHEA:32271]

Pathway: L-leucine biosynthesis (amino-acid biosynthesis) in Friedmanniomyces simplex.
